Purine biosynthesis in Citromicrobium JL477

Genome GCF_001304795.1 (Alphaproteobacteria); 17 of 20 orthologous groups present.

- PurF, Glutamine phosphoribosylpyrophosphate amidotransferase (COG0034; EC 2.4.2.14): WG74_RS11230 (WP_010237411.1, 495 aa)
  5-phospho-beta-D-ribosylamine + L-glutamate + diphosphate = 5-phospho-alpha-D-ribose 1-diphosphate + L-glutamine + H2O
- PurD, Phosphoribosylamine-glycine ligase (COG0151; EC 6.3.4.13): WG74_RS03255 (WP_010235488.1, 426 aa)
  5-phospho-beta-D-ribosylamine + glycine + ATP = N(1)-(5-phospho-beta-D-ribosyl)glycinamide + ADP + phosphate + H(+)
- PurN, Folate-dependent phosphoribosylglycinamide formyltransferase (COG0299; EC 2.1.2.2): WG74_RS15230 (WP_010234239.1, 322 aa)
  N(1)-(5-phospho-beta-D-ribosyl)glycinamide + (6R)-10-formyltetrahydrofolate = N(2)-formyl-N(1)-(5-phospho-beta-D-ribosyl)glycinamide + (6S)-5,6,7,8-tetrahydrofolate + H(+)
- PurT, Formate-dependent phosphoribosylglycinamide formyltransferase (COG0027; EC 2.1.2.-): WG74_RS01050 (WP_010233178.1, 385 aa)
- PurL1, Phosphoribosylformylglycinamidine (FGAM) synthase, synthetase domain (COG0046; EC 6.3.5.3): WG74_RS10160 (WP_010237854.1, 750 aa)
  N(2)-formyl-N(1)-(5-phospho-beta-D-ribosyl)glycinamide + L-glutamine + ATP + H2O = 2-formamido-N(1)-(5-O-phospho-beta-D-ribosyl)acetamidine + L-glutamate + ADP + phosphate + H(+)
- PurL2, Phosphoribosylformylglycinamidine (FGAM) synthase, glutamine amidotransferase domain (COG0047; EC 6.3.5.3): WG74_RS08270 (WP_010238589.1, 224 aa)
  N(2)-formyl-N(1)-(5-phospho-beta-D-ribosyl)glycinamide + L-glutamine + ATP + H2O = 2-formamido-N(1)-(5-O-phospho-beta-D-ribosyl)acetamidine + L-glutamate + ADP + phosphate + H(+)
- PurS, Phosphoribosylformylglycinamidine (FGAM) synthase, PurS subunit (COG1828; EC 6.3.5.3): WG74_RS08275 (WP_010238587.1, 77 aa)
  N(2)-formyl-N(1)-(5-phospho-beta-D-ribosyl)glycinamide + L-glutamine + ATP + H2O = 2-formamido-N(1)-(5-O-phospho-beta-D-ribosyl)acetamidine + L-glutamate + ADP + phosphate + H(+)
- PurM, Phosphoribosylaminoimidazole (AIR) synthetase (COG0150; EC 6.3.3.1): WG74_RS15225 (WP_010234241.1, 365 aa)
  2-formamido-N(1)-(5-O-phospho-beta-D-ribosyl)acetamidine + ATP = 5-amino-1-(5-phospho-beta-D-ribosyl)imidazole + ADP + phosphate + H(+)
- PurK, Phosphoribosylaminoimidazole carboxylase (NCAIR synthetase) (COG0026; EC 6.3.4.18): WG74_RS02530 (WP_010239607.1, 357 aa)
  5-amino-1-(5-phospho-beta-D-ribosyl)imidazole + hydrogencarbonate + ATP = 5-carboxyamino-1-(5-phospho-D-ribosyl)imidazole + ADP + phosphate + 2 H(+)
- PurE, Phosphoribosylcarboxyaminoimidazole (NCAIR) mutase (COG0041; EC 5.4.99.18): WG74_RS02525 (WP_010239608.1, 161 aa)
  5-carboxyamino-1-(5-phospho-D-ribosyl)imidazole + H(+) = 5-amino-1-(5-phospho-D-ribosyl)imidazole-4-carboxylate
- PurC, Phosphoribosylaminoimidazole-succinocarboxamide (SAICAR) synthase (COG0152; EC 6.3.2.6): WG74_RS08280 (WP_010238586.1, 267 aa)
  5-amino-1-(5-phospho-D-ribosyl)imidazole-4-carboxylate + L-aspartate + ATP = (2S)-2-[5-amino-1-(5-phospho-beta-D-ribosyl)imidazole-4-carboxamido]succinate + ADP + phosphate + 2 H(+)
- PurB, Adenylosuccinate lyase (COG0015; EC 4.3.2.2): WG74_RS13655 (WP_010236643.1, 438 aa)
  (1) N(6)-(1,2-dicarboxyethyl)-AMP = fumarate + AMP. (2) (2S)-2-[5-amino-1-(5-phospho-beta-D-ribosyl)imidazole-4-carboxamido]succinate = 5-amino-1-(5-phospho-beta-D-ribosyl)imidazole-4-carboxamide + fumarate
- PurH, Phosphoribosylaminoimidazolecarboxamide formyltransferase (AICAR transformylase) (COG0138; EC 2.1.2.3): WG74_RS00970 (WP_029140200.1, 529 aa), WG74_RS10005 (WP_010237914.1, 1106 aa)
  (6R)-10-formyltetrahydrofolate + 5-amino-1-(5-phospho-beta-D-ribosyl)imidazole-4-carboxamide = 5-formamido-1-(5-phospho-D-ribosyl)imidazole-4-carboxamide + (6S)-5,6,7,8-tetrahydrofolate
- PurA, Adenylosuccinate synthase (COG0104; EC 6.3.4.4): WG74_RS07820 (WP_010238768.1, 429 aa)
  IMP + L-aspartate + GTP = N(6)-(1,2-dicarboxyethyl)-AMP + GDP + phosphate + 2 H(+)
- GuaB, IMP dehydrogenase/GMP reductase (COG0516; EC 1.1.1.205): WG74_RS11300 (WP_010237383.1, 487 aa)
  IMP + NAD(+) + H2O = XMP + NADH + H(+)
- GuaA1, GMP synthase, glutamine amidotransferase domain (COG0518; EC 6.3.5.2): WG74_RS00305 (WP_010233837.1, 524 aa)
  XMP + L-glutamine + ATP + H2O = GMP + L-glutamate + AMP + diphosphate + 2 H(+)
- GuaA2, GMP synthase, PP-ATPase domain/subunit (COG0519; EC 6.3.5.2): WG74_RS00305 (WP_010233837.1, 524 aa)
  XMP + L-glutamine + ATP + H2O = GMP + L-glutamate + AMP + diphosphate + 2 H(+)
Not found in this genome: PurU (COG0788), PurP (COG1759), PurO (COG3363)
